Bacterial secretion system - Brucella intermedia
KEGG pathway oin03070
Organism: Brucella intermedia (Prokaryotes > Bacteria > Alphaproteobacteria > Brucella)
Projected from a reference pathway through KEGG orthologs, so not all of it need apply to this organism.
Class: Environmental Information Processing > Membrane transport

Genes
- IAR37_08115: TolC family outer membrane protein [K12340]
- secDF (IAR37_07855): protein translocase subunit SecDF [K12257]
- secD (IAR37_10520): protein translocase subunit SecD [K12257]
- secE (IAR37_10100): preprotein translocase subunit SecE [K03073]
- secG (IAR37_09560): preprotein translocase subunit SecG [K03075]
- secY (IAR37_09930): preprotein translocase subunit SecY [K03076]
- IAR37_22045: preprotein translocase subunit SecY [K03076]
- yajC (IAR37_07850): preprotein translocase subunit YajC [K03210]
- yidC (IAR37_12585): membrane protein insertase YidC [K03217]
- secA (IAR37_01090): preprotein translocase subunit SecA [K03070; EC 7.4.2.8]
- ftsY (IAR37_01575): signal recognition particle-docking protein FtsY [K03110]
- secB (IAR37_02020): protein-export chaperone SecB [K03071]
- ffh (IAR37_00775): signal recognition particle protein [K03106; EC 3.6.5.4]
- IAR37_07810: twin-arginine translocase TatA/TatE family subunit [K03116]
- tatB (IAR37_07815): twin-arginine translocase subunit TatB [K03117]
- tatC (IAR37_07820): twin-arginine translocase subunit TatC [K03118]
- IAR37_21225: lytic transglycosylase domain-containing protein [K03194]
- IAR37_21220: TrbC/VIRB2 family protein [K03197]
- IAR37_21215: type IV secretion system protein VirB3 [K03198]
- virB5 (IAR37_21205): P-type DNA transfer protein VirB5 [K03200]
- IAR37_21190: hypothetical protein [K03202]
- virB9 (IAR37_21180): P-type conjugative transfer protein VirB9 [K03204]
- IAR37_21195: type IV secretion system protein [K03201]
- IAR37_21185: virB8 family protein [K03203]
- virB10 (IAR37_21175): type IV secretion system protein VirB10 [K03195]
- IAR37_21210: VirB4 family type IV secretion system protein [K03199; EC 7.4.2.8]
- virB11 (IAR37_21170): P-type DNA transfer ATPase VirB11 [K03196; EC 7.4.2.8]
- traG (IAR37_21100): Ti-type conjugative transfer system protein TraG [K03205; EC 7.4.2.8]
